# Steroid biosynthesis - Aspergillus fumigatus
KEGG pathway afm00100
Organism: Aspergillus fumigatus (Eukaryotes > Fungi > Ascomycetes > Eurotiomycetes)
The steps and any description are KEGG's general ones. This genome's genes are matched to them by orthology.
Class: Metabolism > Lipid metabolism

Ergocalciferol biosynthesis, FPP => ergosterol/ergocalciferol (module M00102, complete in this genome):
1. trans,trans-Farnesyl diphosphate => Presqualene diphosphate. 2 trans,trans-Farnesyl diphosphate <=> Diphosphate + Presqualene diphosphate (R00702, EC 2.5.1.21). Catalysed by farnesyl-diphosphate farnesyltransferase: AFUA_7G01220.
2. Presqualene diphosphate => Squalene. Presqualene diphosphate + NADPH + H+ <=> Diphosphate + Squalene + NADP+ (R02872, EC 2.5.1.21). Catalysed by farnesyl-diphosphate farnesyltransferase: AFUA_7G01220.
3. Squalene => (S)-2,3-Epoxysqualene. Squalene + Oxygen + [Reduced NADPH---hemoprotein reductase] <=> (S)-2,3-Epoxysqualene + [Oxidized NADPH---hemoprotein reductase] + H2O (R02874, EC 1.14.14.17). Catalysed by squalene monooxygenase: AFUA_5G07780.
4. (S)-2,3-Epoxysqualene <=> Lanosterol (R03199, EC 5.4.99.7). Catalysed by lanosterol synthase: AFUA_4G12040, AFUA_5G04080.
5. Lanosterol => 4,4-Dimethyl-5alpha-cholesta-8,14,24-trien-3beta-ol. Lanosterol + 3 [Reduced NADPH---hemoprotein reductase] + 3 Oxygen <=> 4,4-Dimethyl-5alpha-cholesta-8,14,24-trien-3beta-ol + Formate + 3 [Oxidized NADPH---hemoprotein reductase] + 4 H2O (R05640, EC 1.14.14.154). Catalysed by sterol 14alpha-demethylase: AFUA_4G06890, AFUA_7G03740.
6. 4,4-Dimethyl-5alpha-cholesta-8,14,24-trien-3beta-ol => 14-Demethyllanosterol. 14-Demethyllanosterol + NADP+ <=> 4,4-Dimethyl-5alpha-cholesta-8,14,24-trien-3beta-ol + NADPH + H+ (R05639, EC 1.3.1.70). Catalysed by Delta14-sterol reductase: AFUA_1G03150, AFUA_1G05720.
7. 14-Demethyllanosterol => 4alpha-Methylzymosterol-4-carboxylate. 14-Demethyllanosterol + 6 Ferrocytochrome b5 + 3 Oxygen + 6 H+ <=> 4alpha-Methylzymosterol-4-carboxylate + 6 Ferricytochrome b5 + 4 H2O (R07509, EC 1.14.18.9). Catalysed by methylsterol monooxygenase: AFUA_4G04820, AFUA_8G02440.
8. 4alpha-Methylzymosterol-4-carboxylate => 3-Keto-4-methylzymosterol. 4alpha-Methylzymosterol-4-carboxylate + NADP+ <=> 3-Keto-4-methylzymosterol + NADPH + H+ + CO2 (R07494, EC 1.1.1.170). Catalysed by sterol-4alpha-carboxylate 3-dehydrogenase (decarboxylating): AFUA_2G15030, AFUA_2G17400.
9. 3-Keto-4-methylzymosterol => 4alpha-Methylzymosterol. 3-Keto-4-methylzymosterol + NADPH + H+ <=> 4alpha-Methylzymosterol + NADP+ (R07495, EC 1.1.1.270). Catalysed by 3-keto steroid reductase: AFUA_4G11500.
10. 4alpha-Methylzymosterol => 4alpha-Carboxy-5alpha-cholesta-8,24-dien-3beta-ol. 4alpha-Methylzymosterol + 6 Ferrocytochrome b5 + 3 Oxygen + 6 H+ <=> 4alpha-Carboxy-5alpha-cholesta-8,24-dien-3beta-ol + 6 Ferricytochrome b5 + 4 H2O (R12403, EC 1.14.18.9). Catalysed by methylsterol monooxygenase: AFUA_4G04820, AFUA_8G02440.
11. 4alpha-Carboxy-5alpha-cholesta-8,24-dien-3beta-ol => Zymosterone. 4alpha-Carboxy-5alpha-cholesta-8,24-dien-3beta-ol + NADP+ <=> Zymosterone + NADPH + H+ + CO2 (R12404, EC 1.1.1.170). Catalysed by sterol-4alpha-carboxylate 3-dehydrogenase (decarboxylating): AFUA_2G15030, AFUA_2G17400.
12. Zymosterone => Zymosterol. Zymosterone + NADPH + H+ <=> Zymosterol + NADP+ (R12405, EC 1.1.1.270). Catalysed by 3-keto steroid reductase: AFUA_4G11500.
13. Zymosterol => Fecosterol. S-Adenosyl-L-methionine + Zymosterol <=> S-Adenosyl-L-homocysteine + Fecosterol (R04427, EC 2.1.1.41). Catalysed by sterol 24-C-methyltransferase: AFUA_4G03630, AFUA_4G09190.
14. Fecosterol <=> Episterol (R07497). Catalysed by C-8 sterol isomerase: AFUA_1G04720.
15. Episterol => 5-Dehydroepisterol. Episterol + 2 Ferrocytochrome b5 + Oxygen + 2 H+ <=> 5-Dehydroepisterol + 2 Ferricytochrome b5 + 2 H2O (R07491, EC 1.14.19.20). Catalysed by Delta7-sterol 5-desaturase: AFUA_2G00320, AFUA_6G05140, AFUA_8G01070.
16. 5-Dehydroepisterol => Ergosta-5,7,22,24(28)-tetraen-3beta-ol. 5-Dehydroepisterol + NADPH + H+ + Oxygen <=> Ergosta-5,7,22,24(28)-tetraen-3beta-ol + NADP+ + 2 H2O (R07506, EC 1.14.19.41). Catalysed by sterol 22-desaturase: AFUA_1G03950.
17. Ergosta-5,7,22,24(28)-tetraen-3beta-ol => Ergosterol. Ergosterol + NADP+ <=> Ergosta-5,7,22,24(28)-tetraen-3beta-ol + NADPH + H+ (R05641, EC 1.3.1.71). Catalysed by Delta24(24(1))-sterol reductase: AFUA_1G07140, AFUA_5G14350.
18. Ergosterol => Vitamin D2. Ergosterol + hn <=> Vitamin D2 (R03677). Non-enzymatic.

Cholesterol biosynthesis, FPP => cholesterol (module M00101, partly present):
1. trans,trans-Farnesyl diphosphate => Presqualene diphosphate. Reaction R00702 (AFUA_7G01220), as in step 1 of module M00102.
2. Presqualene diphosphate => Squalene. Reaction R02872 (AFUA_7G01220), as in step 2 of module M00102.
3. Squalene => (S)-2,3-Epoxysqualene. Reaction R02874 (AFUA_5G07780), as in step 3 of module M00102.
4. (S)-2,3-Epoxysqualene => Lanosterol. Reaction R03199 (AFUA_4G12040, AFUA_5G04080), as in step 4 of module M00102.
5. Lanosterol => 4,4-Dimethyl-5alpha-cholesta-8,14,24-trien-3beta-ol. Reaction R05640 (AFUA_4G06890, AFUA_7G03740), as in step 5 of module M00102.
6. 4,4-Dimethyl-5alpha-cholesta-8,14,24-trien-3beta-ol => 14-Demethyllanosterol. Reaction R05639 (AFUA_1G03150, AFUA_1G05720), as in step 6 of module M00102.
7. 14-Demethyllanosterol => 4alpha-Methylzymosterol-4-carboxylate. Reaction R07509 (AFUA_4G04820, AFUA_8G02440), as in step 7 of module M00102.
8. 4alpha-Methylzymosterol-4-carboxylate => 3-Keto-4-methylzymosterol. Reaction R07494 (AFUA_2G15030, AFUA_2G17400), as in step 8 of module M00102.
9. 3-Keto-4-methylzymosterol => 4alpha-Methylzymosterol. Reaction R07495 (AFUA_4G11500), as in step 9 of module M00102.
10. 4alpha-Methylzymosterol => 4alpha-Carboxy-5alpha-cholesta-8,24-dien-3beta-ol. Reaction R12403 (AFUA_4G04820, AFUA_8G02440), as in step 10 of module M00102.
11. 4alpha-Carboxy-5alpha-cholesta-8,24-dien-3beta-ol => Zymosterone. Reaction R12404 (AFUA_2G15030, AFUA_2G17400), as in step 11 of module M00102.
12. Zymosterone => Zymosterol. Reaction R12405 (AFUA_4G11500), as in step 12 of module M00102.
13. Zymosterol <=> 5alpha-Cholest-8-en-3beta-ol. Reaction R07498. No gene is listed for this step.
14. 5alpha-Cholest-8-en-3beta-ol => Lathosterol. Lathosterol <=> 5alpha-Cholest-8-en-3beta-ol (R03353, EC 5.3.3.5). Catalysed by cholestenol Delta-isomerase: AFUA_1G15100, AFUA_3G00810.
15. Lathosterol => 7-Dehydrocholesterol. Lathosterol + 2 Ferrocytochrome b5 + Oxygen + 2 H+ <=> 7-Dehydrocholesterol + 2 Ferricytochrome b5 + 2 H2O (R07215, EC 1.14.19.20). Catalysed by Delta7-sterol 5-desaturase: AFUA_2G00320, AFUA_6G05140, AFUA_8G01070.
16. 7-Dehydrocholesterol => Cholesterol. Reaction R01451 or R01456. No gene is listed for this step.

Further reactions:
- Cycloartenol => 24-Methylidenecycloartanol. Cycloartenol + S-Adenosyl-L-methionine <=> 24-Methylidenecycloartanol + S-Adenosyl-L-homocysteine (R07481, EC 2.1.1.41). Catalysed by sterol 24-C-methyltransferase: AFUA_4G03630, AFUA_4G09190.
- Obtusifoliol => 4alpha-Methyl-5alpha-ergosta-8,14,24(28)-trien-3beta-ol. Obtusifoliol + 3 [Reduced NADPH---hemoprotein reductase] + 3 Oxygen <=> 4alpha-Methyl-5alpha-ergosta-8,14,24(28)-trien-3beta-ol + Formate + 3 [Oxidized NADPH---hemoprotein reductase] + 4 H2O (R05731, EC 1.14.14.154). Catalysed by sterol 14alpha-demethylase: AFUA_4G06890, AFUA_7G03740.
- 4alpha-Methyl-5alpha-ergosta-8,14,24(28)-trien-3beta-ol => 4alpha-Methylfecosterol. 4alpha-Methyl-5alpha-ergosta-8,14,24(28)-trien-3beta-ol + NADPH + H+ <=> 4alpha-Methylfecosterol + NADP+ (R07483, EC 1.3.1.70). Catalysed by Delta14-sterol reductase: AFUA_1G03150, AFUA_1G05720.
- 4alpha-Methylfecosterol <=> 24-Methylenelophenol (R07484, EC 5.3.3.5). Catalysed by cholestenol Delta-isomerase: AFUA_1G15100, AFUA_3G00810.
- Delta7-Avenasterol => 5-Dehydroavenasterol. Delta7-Avenasterol + 2 Ferrocytochrome b5 + Oxygen + 2 H+ <=> 5-Dehydroavenasterol + 2 Ferricytochrome b5 + 2 H2O (R07486, EC 1.14.19.20). Catalysed by Delta7-sterol 5-desaturase: AFUA_2G00320, AFUA_6G05140, AFUA_8G01070.
- Episterol => 5,7,24(28)-Ergostatrienol. Episterol + 2 Ferrocytochrome b5 + Oxygen + 2 H+ <=> 5,7,24(28)-Ergostatrienol + 2 Ferricytochrome b5 + 2 H2O (R07505). Catalysed by Delta7-sterol 5-desaturase: AFUA_2G00320, AFUA_6G05140, AFUA_8G01070.
- Lanosterol => 4,4-Dimethyl-5alpha-cholesta-8,14,24-trien-3beta-ol. Lanosterol + 6 Reduced ferredoxin + 6 H+ + 3 Oxygen <=> 4,4-Dimethyl-5alpha-cholesta-8,14,24-trien-3beta-ol + Formate + 6 Oxidized ferredoxin + 4 H2O (R12323, EC 1.14.15.36). Catalysed by sterol 14alpha-demethylase: AFUA_4G06890, AFUA_7G03740.
- Zymosterol <=> 5alpha-Cholesta-7,24-dien-3beta-ol (R04804, EC 5.3.3.5). Catalysed by cholestenol Delta-isomerase: AFUA_1G15100, AFUA_3G00810.
- Cholesterol <=> Cholesterol ester. Acyl-CoA + Cholesterol <=> CoA + Cholesterol ester (R01461, EC 2.3.1.26). Catalysed by sterol O-acyltransferase: AFUA_1G06040.
- Cholesterol ester => Cholesterol. Cholesterol ester + H2O <=> Cholesterol + Fatty acid (R01462, EC 3.1.1.13). Catalysed by lysosomal acid lipase/cholesteryl ester hydrolase: AFUA_5G08960; TAG lipase / steryl ester hydrolase / phospholipase A2 / LPA acyltransferase: AFUA_4G08440.

Compounds on the reference map, across all species:
Cholesterol; trans,trans-Farnesyl diphosphate; Squalene; (S)-2,3-Epoxysqualene; 7-Dehydrocholesterol; Lathosterol; Calcidiol; Calcitriol; Ergosterol; Lanosterol; beta-Sitosterol; Campesterol; Desmosterol; Cycloartenol; Obtusifoliol; Cycloeucalenol; Cholesterol ester; Presqualene diphosphate; 5alpha-Cholest-8-en-3beta-ol; Fecosterol; 4alpha-Methylzymosterol; 7-Dehydrodesmosterol; 14-Demethyllanosterol; 24,25-Dihydrolanosterol; Zymosterol; 5alpha-Cholesta-7,24-dien-3beta-ol; Ergosta-5,7,22,24(28)-tetraen-3beta-ol; Vitamin D2; Stigmasterol; Vitamin D3; Secalciferol; Brassicasterol; Isofucosterol; 24-Methylidenecycloartanol; 4,4-Dimethyl-5alpha-cholesta-8,14,24-trien-3beta-ol; 4alpha-Methyl-5alpha-ergosta-8,14,24(28)-trien-3beta-ol; 24-Methylenelophenol; 24-Ethylidenelophenol; 4alpha-Methylfecosterol; Episterol; 5-Dehydroepisterol; 24-Methylenecholesterol; Delta7-Avenasterol; 5-Dehydroavenasterol; 4alpha-Methylzymosterol-4-carboxylate; 3-Keto-4-methylzymosterol; 4,4-Dimethyl-5alpha-cholesta-8-en-3beta-ol; Calcitetrol; 24-epi-Campesterol; 4alpha-Carboxy-5alpha-cholesta-8,24-dien-3beta-ol; 3beta-Hydroxy-4beta,14alpha-dimethyl-9beta,19-cyclo-5alpha-ergost-24(24(1))-en-4alpha-carboxylate; 3beta-Hydroxyergosta-7,24(24(1))-dien-4alpha-carboxylate; 4alpha-Carboxy-stigmasta-7,24(24(1))-dien-3beta-ol; Cycloeucalenone; Episterone; Avenastenone; Zymosterone

Modules complete in this genome:
- Ergocalciferol biosynthesis, FPP => ergosterol/ergocalciferol (M00102)

Related pathways:
- Terpenoid backbone biosynthesis
